palmitate biosynthesis III

Organism: Oryza punctata
Source: OpunctataCyc enzyme list, placed on PMN pathways by enzyme name (computationally predicted pathway/genome database)

Reaction steps:
1. an acetoacetyl-[acp] + NADPH + H+ => a (3R)-3-hydroxybutanoyl-[acp] + NADP+ (EC 1.1.1.100; RXN-9514)
   no enzyme is linked to this step in the database
2. a (3R)-3-hydroxybutanoyl-[acp] => H2O + a (2E)-but-2-enoyl-[acp] (EC 4.2.1.59; 4.2.1.58-RXN)
   no enzyme is linked to this step in the database
3. a (2E)-but-2-enoyl-[acp] + NADPH + H+ => a butanoyl-[acp] + NADP+ (EC 1.3.1.39, 1.3.1.10; RXN-9515)
   no enzyme is linked to this step in the database
4. a butanoyl-[acp] + a malonyl-[acp] + H+ => a 3-oxohexanoyl-[acp] + CO2 + a soluble [acyl-carrier protein] (EC 2.3.1.179, 2.3.1.41; RXN-9516)
   no enzyme is linked to this step in the database
5. a 3-oxohexanoyl-[acp] + NADPH + H+ => a (3R)-3-hydroxyhexanoyl-[acp] + NADP+ (EC 1.1.1.100; RXN-9518)
   no enzyme is linked to this step in the database
6. a (3R)-3-hydroxyhexanoyl-[acp] => a (2E)-hex-2-enoyl-[acp] + H2O (EC 4.2.1.59; RXN-9520)
   no enzyme is linked to this step in the database
7. a (2E)-hex-2-enoyl-[acp] + NADPH + H+ => a hexanoyl-[acp] + NADP+ (EC 1.3.1.39, 1.3.1.10; RXN-9521)
   no enzyme is linked to this step in the database
8. a hexanoyl-[acp] + a malonyl-[acp] + H+ => a 3-oxooctanoyl-[acp] + CO2 + a soluble [acyl-carrier protein] (EC 2.3.1.179, 2.3.1.41; RXN-9523)
   no enzyme is linked to this step in the database
9. a 3-oxooctanoyl-[acp] + NADPH + H+ => a (3R)-3-hydroxyoctanoyl-[acp] + NADP+ (EC 1.1.1.100; RXN-9524)
   no enzyme is linked to this step in the database
10. a (3R)-3-hydroxyoctanoyl-[acp] => a (2E)-oct-2-enoyl-[acp] + H2O (EC 4.2.1.59; 4.2.1.59-RXN)
   no enzyme is linked to this step in the database
11. a (2E)-oct-2-enoyl-[acp] + NADPH + H+ => an octanoyl-[acp] + NADP+ (EC 1.3.1.39, 1.3.1.10; RXN-9526)
   no enzyme is linked to this step in the database
12. an octanoyl-[acp] + a malonyl-[acp] + H+ => a 3-oxodecanoyl-[acp] + CO2 + a soluble [acyl-carrier protein] (EC 2.3.1.179, 2.3.1.41; RXN-9527)
   no enzyme is linked to this step in the database
13. a 3-oxodecanoyl-[acp] + NADPH + H+ => a (3R)-3-hydroxydecanoyl-[acp] + NADP+ (EC 1.1.1.100; RXN-9528)
   no enzyme is linked to this step in the database
14. a (3R)-3-hydroxydecanoyl-[acp] => a (2E)-dec-2-enoyl-[acp] + H2O (EC 4.2.1.59; RXN-9655)
   no enzyme is linked to this step in the database
15. a (2E)-dec-2-enoyl-[acp] + NADPH + H+ => a decanoyl-[acp] + NADP+ (EC 1.3.1.104, 1.3.1.10, 1.3.1.39; RXN-9530)
   no enzyme is linked to this step in the database
16. a decanoyl-[acp] + a malonyl-[acp] + H+ => a 3-oxododecanoyl-[acp] + CO2 + a soluble [acyl-carrier protein] (EC 2.3.1.179, 2.3.1.41; RXN-9531)
   no enzyme is linked to this step in the database
17. a 3-oxododecanoyl-[acp] + NADPH + H+ => a (3R)-3-hydroxydodecanoyl-[acp] + NADP+ (EC 1.1.1.100; RXN-9532)
   no enzyme is linked to this step in the database
18. a (3R)-3-hydroxydodecanoyl-[acp] => a (2E)-dodec-2-enoyl-[acp] + H2O (EC 4.2.1.59; RXN-9533)
   no enzyme is linked to this step in the database
19. a (2E)-dodec-2-enoyl-[acp] + NADPH + H+ => a dodecanoyl-[acp] + NADP+ (EC 1.3.1.104, 1.3.1.10, 1.3.1.39; RXN-9534)
   no enzyme is linked to this step in the database
20. a dodecanoyl-[acp] + a malonyl-[acp] + H+ => a 3-oxotetradecanoyl-[acp] + CO2 + a soluble [acyl-carrier protein] (EC 2.3.1.41, 2.3.1.179; RXN-9535)
   no enzyme is linked to this step in the database
21. a 3-oxotetradecanoyl-[acp] + NADPH + H+ => a (3R)-3-hydroxytetradecanoyl-[acp] + NADP+ (EC 1.1.1.100; RXN-9536)
   no enzyme is linked to this step in the database
22. a (3R)-3-hydroxytetradecanoyl-[acp] => a (2E)-tetradec-2-enoyl-[acp] + H2O (EC 4.2.1.59; RXN-9537)
   no enzyme is linked to this step in the database
23. a (2E)-tetradec-2-enoyl-[acp] + NADPH + H+ => a myristoyl-[acp] + NADP+ (EC 1.3.1.104, 1.3.1.10, 1.3.1.39; RXN-9538)
   no enzyme is linked to this step in the database
24. a myristoyl-[acp] + a malonyl-[acp] + H+ => a 3-oxohexadecanoyl-[acp] + CO2 + a soluble [acyl-carrier protein] (EC 2.3.1.179, 2.3.1.41; RXN-9539)
   no enzyme is linked to this step in the database
25. a 3-oxohexadecanoyl-[acp] + NADPH + H+ => a (3R)-3-hydroxyhexadecanoyl-[acp] + NADP+ (EC 1.1.1.100; RXN-9540)
   no enzyme is linked to this step in the database
26. a (3R)-3-hydroxyhexadecanoyl-[acp] => H2O + a (2E)-hexadec-2-enoyl-[acp] (EC 4.2.1.59; 4.2.1.61-RXN)
   no enzyme is linked to this step in the database
27. a (2E)-hexadec-2-enoyl-[acp] + NADPH + H+ => a palmitoyl-[acp] + NADP+ (EC 1.3.1.104, 1.3.1.10, 1.3.1.39; RXN-9542)
   no enzyme is linked to this step in the database
28. a palmitoyl-[acp] + H2O => palmitate + a soluble [acyl-carrier protein] + H+ (EC 3.1.2.14; RXN-9549)
   no enzyme is linked to this step in the database
29. palmitate + coenzyme A + ATP => palmitoyl-CoA + diphosphate + AMP (EC 6.2.1.3; RXN-9623)
   enzyme: palmitate-CoA ligase, encoded by OPUNC11G02660, OPUNC11G04030, OPUNC11G14050, OPUNC12G02550, OPUNC12G04220, OPUNC05G02150, OPUNC05G09820, OPUNC06G03630, OPUNC01G25040, OPUNC01G26600

Genes (10): OPUNC11G02660, OPUNC11G04030, OPUNC11G14050, OPUNC12G02550, OPUNC12G04220, OPUNC05G02150, OPUNC05G09820, OPUNC06G03630, OPUNC01G25040, OPUNC01G26600

Identifier: PWY-8279
Pathway class: Palmitate Biosynthesis
Linked pathways: an acetoacetyl-[acp] -> fatty acid biosynthesis initiation I
Evidence in the reference record: computational
